Homoserine biosynthesis

Organism: Galdieria sulphuraria
Source: Plant Reactome R-GSU-1119295; GO: L-homoserine biosynthetic process (GO:0009090)

Inferred computationally, by protein orthology, from the curated rice pathway; names of forms and residue numbers follow that pathway's proteins.

Part of: Amino acid biosynthesis

Steps in order:

(1) aspartate kinase
L-Asp + ATP => L-aspartyl-4-phosphate + ADP
Takes place in: cytosol
Catalyst: aspartate kinase, aspartate kinase activity (EC 2.7.2.4)
Where:
  L-Asp = L-aspartate(1-)
  L-aspartyl-4-phosphate = 4-phospho-L-aspartic acid
  aspartate kinase = any of Gasu_13460, Gasu_45520
Leads to: step 2

(2) aspartate-semialdehyde dehydrogenase
L-aspartyl-4-phosphate + NADPH + H+ => L-aspartate-semialdehyde + NADP+ + Pi
Takes place in: cytosol
Catalyst: Gasu_25400, aspartate-semialdehyde dehydrogenase (NADP+) activity (EC 1.2.1.11)
Where:
  L-aspartate-semialdehyde = L-aspartic 4-semialdehyde
Leads to: step 3
Leads on, in another pathway, to: dihydrodipicolinate synthase (in Lysine biosynthesis I)

(3) homoserine dehydrogenase
L-aspartate-semialdehyde + H+ + NAD(P)H => homoserine + NAD(P)+
Takes place in: cytosol
Catalyst: Gasu_45520, homoserine dehydrogenase activity (EC 1.1.1.3)
Where:
  NAD(P)H = any of NADH, NADPH
  homoserine = L-homoserine
  NAD(P)+ = any of NAD+, NADP+

Genes (3): Gasu_13460, Gasu_25400, Gasu_45520